A KEGG organism pathway
Organism: Clostridium botulinum B1 Okra (Prokaryotes > Bacteria > Clostridia > Clostridium)
Projected from a reference pathway through KEGG orthologs, so not all of it need apply to this organism.

[Genes]
* rrs (CLD_3805): 16S ribosomal RNA [K01977]
* rrs (CLD_3807): 16S ribosomal RNA [K01977]
* rrs (CLD_3809): 16S ribosomal RNA [K01977]
* rrs (CLD_3811): 16S ribosomal RNA [K01977]
* rrs (CLD_3813): 16S ribosomal RNA [K01977]
* rrs (CLD_3815): 16S ribosomal RNA [K01977]
* rrs (CLD_3817): 16S ribosomal RNA [K01977]
* rrs (CLD_3820): 16S ribosomal RNA [K01977]
* rrs (CLD_3822): 16S ribosomal RNA [K01977]
* rrl (CLD_3806): 23S ribosomal RNA [K01980]
* rrl (CLD_3808): 23S ribosomal RNA [K01980]
* rrl (CLD_3810): 23S ribosomal RNA [K01980]
* rrl (CLD_3812): 23S ribosomal RNA [K01980]
* rrl (CLD_3814): 23S ribosomal RNA [K01980]
* rrl (CLD_3816): 23S ribosomal RNA [K01980]
* rrl (CLD_3818): 23S ribosomal RNA [K01980]
* rrl (CLD_3819): 23S ribosomal RNA [K01980]
* rrl (CLD_3821): 23S ribosomal RNA [K01980]
* rrf (CLD_0331): 5S ribosomal RNA [K01985]
* rrf (CLD_0740): 5S ribosomal RNA [K01985]
* rrf (CLD_0747): 5S ribosomal RNA [K01985]
* rrf (CLD_0757): 5S ribosomal RNA [K01985]
* rrf (CLD_0764): 5S ribosomal RNA [K01985]
* rrf (CLD_0770): 5S ribosomal RNA [K01985]
* rrf (CLD_0816): 5S ribosomal RNA [K01985]
* rrf (CLD_0977): 5S ribosomal RNA [K01985]
* rrf (CLD_0984): 5S ribosomal RNA [K01985]
* CLD_2833: 4-hydroxy-3-methylbut-2-enyl diphosphate reductase / ribosomal protein S1 homolog [K02945]
* rpsA (CLD_3410): ribosomal protein S1 [K02945]
* rpsB (CLD_2205): 30S ribosomal protein S2 [K02967]
* rpsC (CLD_1030): 30S ribosomal protein S3 [K02982]
* rpsD (CLD_1052): 30S ribosomal protein S4 [K02986]
* rpsD (CLD_1102): 30S ribosomal protein S4 [K02986]
* rpsE (CLD_1041): 30S ribosomal protein S5 [K02988]
* rpsF (CLD_0846): 30S ribosomal protein S6 [K02990]
* rpsG (CLD_1020): 30S ribosomal protein S7 [K02992]
* rpsH (CLD_1038): 30S ribosomal protein S8 [K02994]
* rpsI (CLD_1060): 30S ribosomal protein S9 [K02996]
* rpsJ (CLD_1023): 30S ribosomal protein S10 [K02946]
* rpsK (CLD_1051): 30S ribosomal protein S11 [K02948]
* rpsL (CLD_1019): 30S ribosomal protein S12 [K02950]
* rpsM (CLD_1050): 30S ribosomal protein S13 [K02952]
* rpsN (CLD_1037): 30S ribosomal protein S14 [K02954]
* rpsO (CLD_2227): 30S ribosomal protein S15 [K02956]
* rpsP (CLD_2192): 30S ribosomal protein S16 [K02959]
* rpsQ (CLD_1033): 30S ribosomal protein S17 [K02961]
* rpsR (CLD_0848): 30S ribosomal protein S18 [K02963]
* rpsS (CLD_1028): 30S ribosomal protein S19 [K02965]
* rpsT (CLD_1578): 30S ribosomal protein S20 [K02968]
* rpsU (CLD_1592): 30S ribosomal protein S21 [K02970]
* rplA (CLD_1013): 50S ribosomal protein L1 [K02863]
* rplB (CLD_1027): 50S ribosomal protein L2 [K02886]
* rplC (CLD_1024): 50S ribosomal protein L3 [K02906]
* rplD (CLD_1025): 50S ribosomal protein L4 [K02926]
* rplE (CLD_1036): 50S ribosomal protein L5 [K02931]
* rplF (CLD_1039): 50S ribosomal protein L6 [K02933]
* CLD_1018: ribosomal protein L7Ae family protein [K07590]
* rplI (CLD_0852): 50S ribosomal protein L9 [K02939]
* rplJ (CLD_1014): 50S ribosomal protein L10 [K02864]
* rplK (CLD_1012): 50S ribosomal protein L11 [K02867]
* rplL (CLD_1015): 50S ribosomal protein L7/L12 [K02935]
* rplM (CLD_1059): 50S ribosomal protein L13 [K02871]
* rplN (CLD_1034): 50S ribosomal protein L14 [K02874]
* rplO (CLD_1043): 50S ribosomal protein L15 [K02876]
* rplP (CLD_1031): 50S ribosomal protein L16 [K02878]
* rplQ (CLD_1054): 50S ribosomal protein L17 [K02879]
* rplR (CLD_1040): 50S ribosomal protein L18 [K02881]
* rplS (CLD_2196): 50S ribosomal protein L19 [K02884]
* rplT (CLD_1406): 50S ribosomal protein L20 [K02887]
* rplU (CLD_1555): 50S ribosomal protein L21 [K02888]
* rplV (CLD_1029): 50S ribosomal protein L22 [K02890]
* rplW (CLD_1026): 50S ribosomal protein L23 [K02892]
* rplX (CLD_1035): 50S ribosomal protein L24 [K02895]
* CLD_1314: ribosomal 5S rRNA E-loop binding protein Ctc/L25/TL5 [K02897]
* rplY (CLD_1424): 50S ribosomal protein L25 [K02897]
* rpmA (CLD_1557): 50S ribosomal protein L27 [K02899]
* rpmB (CLD_2139): 50S ribosomal protein L28 [K02902]
* rpmC (CLD_1032): 50S ribosomal protein L29 [K02904]
* rpmD (CLD_1042): 50S ribosomal protein L30 [K02907]
* rpmE (CLD_0651): 50S ribosomal protein L31 [K02909]
* rpmF (CLD_2183): 50S ribosomal protein L32 [K02911]
* rpmG (CLD_1009): 50S ribosomal protein L33 [K02913]
* rpmH (CLD_0826): 50S ribosomal protein L34 [K02914]
* rpmI (CLD_1405): 50S ribosomal protein L35 [K02916]
* rpmJ (CLD_1049): 50S ribosomal protein L36 [K02919]

The pathway described above: Ribosome - Clostridium botulinum B1 Okra
KEGG pathway cbb03010
Class: Genetic Information Processing > Translation
